Pathway: Quorum sensing - Pseudoxanthomonas winnipegensis
KEGG pathway pwi02024
Organism: Pseudoxanthomonas winnipegensis (Prokaryotes > Bacteria > other Gammaproteobacteria > Pseudoxanthomonas)
Genes are placed on KEGG's reference pathway by orthology. The organism may not use every step.
Class: Cellular Processes > Cellular community - prokaryotes

Interactions and regulation (reference wiring, genes placed by orthology):
  Key: -> activation, -| inhibition, => induced expression, =| repressed expression, --- binding, -+- dissociation, ..> indirect effect, -/- lost interaction, ... state change.
  MWN52_15420 [qseC] -> MWN52_15425 [qseB]; MWN52_00920 [kdpE] (phosphorylation)
  MWN52_09250 [ACSL]/MWN52_00100 [ACSL] is linked to MWN52_09240 [rpfC] via cis-11-Methyl-2-dodecenoic acid
  MWN52_09240 [rpfC] -> MWN52_09235 [rpfG] (phosphorylation)
  MWN52_09245 [rpfF] is linked to MWN52_09240 [rpfC] via cis-11-Methyl-2-dodecenoic acid
  crp => MWN52_05655 [zur]

Genes:
  hfq (MWN52_06125): RNA chaperone Hfq [K03666]
  trpE (MWN52_02680): anthranilate synthase component I [K01657; EC 4.1.3.27]
  MWN52_02695: aminodeoxychorismate/anthranilate synthase component II [K01658; EC 4.1.3.27]
  MWN52_05460: 3-deoxy-7-phosphoheptulonate synthase class II [K01626; EC 2.5.1.54]
  MWN52_16105: 3-deoxy-7-phosphoheptulonate synthase [K01626; EC 2.5.1.54]
  MWN52_15420: ATP-binding protein [K07645; EC 2.7.13.3]
  MWN52_15425: response regulator transcription factor [K07666]
  MWN52_00920: response regulator transcription factor [K07667]
  MWN52_01125: LuxR family transcriptional regulator [K07782]
  MWN52_09245: crotonase/enoyl-CoA hydratase family protein [K13816]
  MWN52_09250: AMP-binding protein [K01897; EC 6.2.1.3]
  MWN52_00100: AMP-binding protein [K01897; EC 6.2.1.3]
  MWN52_09240: ATP-binding protein [K10715; EC 2.7.13.3]
  MWN52_09235: two-component system response regulator [K13815]
  crp (MWN52_02730): cAMP-activated global transcriptional regulator CRP [K10914]
  MWN52_05655: transcriptional repressor [K09823]
  ribA (MWN52_15475): GTP cyclohydrolase II RibA [K01497; EC 3.5.4.25]
  ribD (MWN52_03260): bifunctional diaminohydroxyphosphoribosylaminopyrimidine deaminase/5-amino-6-(5-phosphoribosylamino)uracil reductase RibD [K11752; EC 3.5.4.26, 1.1.1.193]
  yidC (MWN52_19515): membrane protein insertase YidC [K03217]
  MWN52_03130: S8 family serine peptidase [K14645; EC 3.4.21.-]
  MWN52_05105: S8 family serine peptidase [K14645; EC 3.4.21.-]
  MWN52_08200: S8 family serine peptidase [K14645; EC 3.4.21.-]
  secE (MWN52_05255): preprotein translocase subunit SecE [K03073]
  secG (MWN52_07985): preprotein translocase subunit SecG [K03075]
  secY (MWN52_05420): preprotein translocase subunit SecY [K03076]
  yajC (MWN52_13020): preprotein translocase subunit YajC [K03210]
  secA (MWN52_03415): preprotein translocase subunit SecA [K03070; EC 7.4.2.8]
  ftsY (MWN52_13110): signal recognition particle-docking protein FtsY [K03110]
  secB (MWN52_18475): protein-export chaperone SecB [K03071]
  ffh (MWN52_07470): signal recognition particle protein [K03106; EC 3.6.5.4]
  MWN52_05610: phospholipase C, phosphocholine-specific [K01114; EC 3.1.4.3]
